Peptidoglycan recycling in Bordetella genomosp. 2

Class: Cell wall biogenesis. Proteins placed by automatic annotation (unreviewed entries).

Member: anhydro-N-acetylmuramic acid kinase (EC 2.7.1.170). Genes: anmK (CAL24_02790, A0A261VXR4)
  1,6-anhydro-N-acetyl-beta-muramate + ATP + H2O = N-acetyl-D-muramate 6-phosphate + ADP + H(+) [RHEA:24952]
Member: UDP-N-acetylmuramate L-alanyl-gamma-D-glutamyl-meso-2,6-diaminoheptanedioate ligase (EC 6.3.2.45). Genes: mpl (CAL24_02635, A0A261VXQ2)
  UDP-N-acetyl-alpha-D-muramate + L-alanyl-gamma-D-glutamyl-meso-2,6-diaminopimelate + ATP = UDP-N-acetyl-alpha-D-muramoyl-L-alanyl-gamma-D-glutamyl-meso-2,6-diaminopimelate + ADP + phosphate + H(+) [RHEA:29563]
Other members. Genes: nagZ (CAL24_15130, A0A261VQX7)
